Lipopolysaccharide biosynthesis in Paragemmobacter aquarius

Class: Bacterial outer membrane biogenesis. Proteins placed by automatic annotation (unreviewed entries).

Member: 3-deoxy-8-phosphooctulonate synthase (EC 2.5.1.55). Genes: kdsA (HYN69_08605, A0A2S0UL88)
  D-arabinose 5-phosphate + phosphoenolpyruvate + H2O = 3-deoxy-alpha-D-manno-2-octulosonate-8-phosphate + phosphate [RHEA:14053]
